# Circadian rhythm - Antechinus flavipes (yellow-footed antechinus)
KEGG pathway afz04710
Organism: Antechinus flavipes (yellow-footed antechinus) (Eukaryotes > Animals > Mammals > other Metatheria)
Projected from a reference pathway through KEGG orthologs, so not all of it need apply to this organism.
Class: Organismal Systems > Environmental adaptation

Circadian rhythm is an internal biological clock, which enables to sustain an approximately 24-hour rhythm in the absence of environmental cues. In mammals, the circadian clock mechanism consists of cell-autonomous transcription-translation feedback loops that drive rhythmic, 24-hour expression patterns of core clock components. The first negative feedback loop is a rhythmic transcription of period genes (PER1, PER2, and PER3) and chryptochrome genes (CRY1 and CRY2). PER and CRY proteins form a heterodimer, which acts on the CLOCK/BMAL1 heterodimer to repress its own transcription. PER and CRY proteins are phosphorylated by casein kinase epsilon (CKIepsilon), which leads to degradation and restarting of the cycle. The second loop is a positive feedback loop driven by the CLOCK/BMAL1 heterodimer, which initiates transcription of target genes containing E-box cis-regulatory enhancer sequences.

Interactions and regulation (reference wiring, genes placed by orthology):
- RORA group (RORA, RORB, RORC, 127545161 [NR1F2]) is linked to NFIL3 and BMAL1 (relation type not given).
- CREB1 is linked to PER1/PER2/PER3 (relation type not given).
- NR1D1/NR1D2 is linked to NFIL3 and BMAL1 (relation type not given).
- NFIL3 is linked to RORA group, NR1D1/NR1D2 and PER1/PER2/PER3 (relation type not given).
- BHLHE40/BHLHE41 is linked to BMAL1 (relation type not given).
- DBP is linked to RORA group, NR1D1/NR1D2 and PER1/PER2/PER3 (relation type not given).
- The complex of PER2 + CSNK1D/CSNK1E is linked to the complex of BMAL1 + CLOCK/PASD1/NPAS2 (relation type not given).
- The complex of BMAL1 + CLOCK/PASD1/NPAS2 is linked to PER1/PER2/PER3, BHLHE40/BHLHE41, DBP and NR1D1/NR1D2 (relation type not given).
- CSNK1D/CSNK1E is linked to PER1/PER2/PER3 (relation type not given).
- The complex of RBX1 group (RBX1, CUL1, SKP1, 127539224 [CUL1]) + FBXW11/BTRC is linked to PER1/PER2/PER3 (relation type not given).

Genes:
- CLOCK (127540961): circadian locomoter output cycles protein kaput isoform X1 [K02223; EC 2.3.1.48]
- BMAL1 (127540853): aryl hydrocarbon receptor nuclear translocator-like protein 1 isoform X1 [K02296]
- PER2 (127563159): period circadian protein homolog 2 isoform X1 [K02633]
- SKP1 (127549826): S-phase kinase-associated protein 1 [K03094]
- 127539224: LOW QUALITY PROTEIN: cullin-1-like [K03347]
- CUL1 (127564895): cullin-1 [K03347]
- FBXW11 (127550198): F-box/WD repeat-containing protein 11 isoform X1 [K03362]
- BTRC (127551491): F-box/WD repeat-containing protein 1A isoform X1 [K03362]
- NR1D1 (127560197): nuclear receptor subfamily 1 group D member 1 isoform X1 [K03728]
- BHLHE40 (127551507): class E basic helix-loop-helix protein 40 [K03729]
- BHLHE41 (127564276): class E basic helix-loop-helix protein 41 [K03730]
- RBX1 (127538369): E3 ubiquitin-protein ligase RBX1 [K03868; EC 2.3.2.32]
- CREB1 (127553178): cyclic AMP-responsive element-binding protein 1 isoform X1 [K05870]
- PRKAA1 (127556825): 5'-AMP-activated protein kinase catalytic subunit alpha-1 [K07198; EC 2.7.11.31]
- PRKAA2 (127563258): 5'-AMP-activated protein kinase catalytic subunit alpha-2 [K07198; EC 2.7.11.31]
- PRKAB1 (127545541): 5'-AMP-activated protein kinase, regulatory beta subunit [K07199]
- PRKAB2 (127559188): 5'-AMP-activated protein kinase, regulatory beta subunit [K07199]
- PRKAG1 (127538054): 5'-AMP-activated protein kinase, regulatory gamma subunit [K07200]
- PRKAG3 (127553096): 5'-AMP-activated protein kinase, regulatory gamma subunit [K07200]
- PRKAG2 (127564149): 5'-AMP-activated protein kinase, regulatory gamma subunit [K07200]
- NR1D2 (127564958): nuclear receptor subfamily 1 group D member 2 [K08531]
- RORA (127551301): nuclear receptor ROR-alpha [K08532]
- 127545161: nuclear receptor ROR-beta-like isoform X1 [K08533]
- RORB (127562628): nuclear receptor ROR-beta [K08533]
- RORC (127559058): nuclear receptor ROR-gamma isoform X1 [K08534]
- CSNK1D (127560594): casein kinase I isoform X1 [K08959; EC 2.7.11.1]
- CSNK1E (127538264): casein kinase I isoform X1 [K08960; EC 2.7.11.1]
- PASD1 (127543108): circadian clock protein PASD1 [K09026]
- NPAS2 (127553756): neuronal PAS domain-containing protein 2 isoform X1 [K09026]
- DBP (127556537): D site-binding protein [K09056]
- NFIL3 (127538485): nuclear factor interleukin-3-regulated protein [K09059]
- FBXL3 (127553325): F-box and leucine-rich repeat protein 3 [K10269]
- PER1 (127560849): period circadian protein homolog 1 isoform X1 [K21944]
- PER3 (127555914): period circadian protein homolog 3 isoform X1 [K21945]
